Phenylacetate degradation in Calidithermus terrae

Class: Aromatic compound metabolism. Proteins placed by automatic annotation (unreviewed entries).

Member: phenylacetate--CoA ligase (EC 6.2.1.30). Genes: Mterra_00149 (A0A399F217)
  2-phenylacetate + ATP + CoA = phenylacetyl-CoA + AMP + diphosphate [RHEA:20956]
